4-amino-2-methyl-5-diphosphomethylpyrimidine biosynthesis

Organism: Oryza punctata
Source: OpunctataCyc enzyme list, placed on PMN pathways by enzyme name (computationally predicted pathway/genome database)

Identifier: PWY-6890
Synonyms: HMP-PP biosynthesis
Pathway class: 4-amino-2-methyl-5-diphosphomethylpyrimidine biosynthesis
Part of: superpathway of thiamine diphosphate biosynthesis III (eukaryotes)
Linked pathways: 5-amino-1-(5-phospho-β-D-ribosyl)imidazole -> 5-Aminoimidazole Ribonucleotide Biosynthesis; 4-amino-2-methyl-5-(diphosphooxymethyl)pyrimidine -> thiamine diphosphate biosynthesis I (E. coli); 5-amino-1-(5-phospho-β-D-ribosyl)imidazole -> 5-aminoimidazole ribonucleotide biosynthesis I -> 5-aminoimidazole ribonucleotide biosynthesis II; 4-amino-2-methyl-5-(diphosphooxymethyl)pyrimidine -> thiamine diphosphate biosynthesis I (E. coli)
Evidence in the reference record: experimental

Summary (from the reference record of this pathway):
General Background Thiamin diphosphate, also known as vitamin B1, is known to play a fundamental role in energy metabolism. It is an essential cofactor for a variety of enzymes such as transketolase, pyruvate dehydrogenase, pyruvate decarboxylase, and α-ketoglutarate dehydrogenase [PMID 15326535]. Its discovery followed from the original early research on the anti-beriberi factor found in rice bran. Beriberi, a neurological disease, was particularly prevalent in Asia, where the refining of rice resulted in the removal of the thiamin-containing husk. Thiamin is synthesized de novo by microorganisms, plants and some lower eukaryotes (e.g. Plasmodium), but not by higher eukaryotes, which must obtain it through their diet. Thiamin biosynthesis is composed of the separate formation of the pyrimidine and thiazole moieties, which are subsequently coupled to form thiamine phosphate (see for example thiamine diphosphate biosynthesis II (Bacillus)). About This Pathway This pathway describes the synthesis of the pyrimidine moiety of thiamin. Starting with 5-amino-1-(5-phospho-β-D-ribosyl)imidazole, an intermdiate in purine biosynthesis, two enzymatic steps, catalyzed by ThiC and ThiD, produce 4-amino-2-methyl-5-(diphosphomethyl)pyrimidine. The first reaction is one of the most complicated rearrangement reactions known. The ThiC enzyme belongs to the radical SAM family, all members of which utilize S-adenosyl-L-methionine (SAM) to generate an 5'-deoxyadenosyl radical that in turn serves as an oxidant for a wide variety of enzymatic reactions [PMID 18953358]. The first stage of catalysis is the reduction of SAM to produce L-methionine and a 5-deoxyadenosyl radical, which is generated at the active site. The radical reacts directly with the substrate to catalyze a complex rearrangement reaction that includes two iterative hydrogen atom abstractions (which necessitates the regeneration of the radical following the first abstraction). C1' and C3' of the substrate, which are not inorporated into the product, are converted to formate and carbon monoxide, respectively [PMID 20886485]. The second enzyme, ThiD, is a simple kinase. It is a bifunctional enzyme, and can also phosphorylate 4-amino-2-methyl-5-pyrimidinemethanol, as a part of a thiamin salvage pathway (see thiamine salvage II) [PMID 14973012].

Reaction steps:
1. S-adenosyl-L-methionine + 5-amino-1-(5-phospho-β-D-ribosyl)imidazole => 4-amino-2-methyl-5-(phosphooxymethyl)pyrimidine + 5'-deoxyadenosine + L-methionine + formate + carbon monoxide + 3 H+ (EC 4.1.99.17; PYRIMSYN1-RXN)
   enzyme: phosphomethylpyrimidine synthase, encoded by OPUNC03G16850
2. 4-amino-2-methyl-5-(phosphooxymethyl)pyrimidine + ATP => 4-amino-2-methyl-5-(diphosphooxymethyl)pyrimidine + ADP (EC 2.7.4.7; PYRIMSYN3-RXN)
   no enzyme is linked to this step in the database

Genes (1): OPUNC03G16850
